Oxidoreductases: oxidizing metal ions (EC 1.16) in the metabolic network rhea_CRIGR of Cricetulus griseus (Chinese hamster) (Cricetulus barabensis griseus)

- ferroxidase: 4 Fe(2+) + 4 H(+) + O2 <=> 4 Fe(3+) + 2 H2O [generic compartment 1]. Genes: FRIH_CRIGR. EC 1.16.3.1
